MapMan bin: Chromatin organisation > post-translational histone modification > histone acetylation > NuA4 histone acetyltransferase complex > TINTIN module
Species: Allium sativum
Database: MapMan bin assignment (PLAZA 5.0)
Identifier: 12.3.1.1.3
Parent bin: Chromatin organisation > post-translational histone modification > histone acetylation > NuA4 histone acetyltransferase complex
Child terms with annotated genes: Chromatin organisation > post-translational histone modification > histone acetylation > NuA4 histone acetyltransferase complex > TINTIN module > component EAF7 (1); Chromatin organisation > post-translational histone modification > histone acetylation > NuA4 histone acetyltransferase complex > TINTIN module > methylation reader component MRG (3)

Chromatin organisation > post-translational histone modification > histone acetylation > NuA4 histone acetyltransferase complex > TINTIN module > component EAF7 (1):
- Asa2G01325

Chromatin organisation > post-translational histone modification > histone acetylation > NuA4 histone acetyltransferase complex > TINTIN module > methylation reader component MRG (3):
Asa2G07051, Asa2G07048, Asa2G07111
